One subsystem of EMBL GEMs Flexithrix dorotheae DSM 6795, a genome-scale metabolic model of Flexithrix dorotheae DSM 6795: 14 reactions and 18 genes.
The model file names no subsystems; reactions are grouped by the subsystem or pathway that their identifiers have in BiGG, VMH, KEGG or MetaCyc, so a group may be only a fragment of its pathway.

1. Phosphoribosylpyrophosphate synthetase, EC 2.7.6.1
   ATP + Alpha-D-Ribose 5-phosphate <-> AMP + H+ + 5-Phospho-alpha-D-ribose 1-diphosphate  (cytosol)
   Genes: WP_044237249.1

2. ATP phosphoribosyltransferase, EC 2.4.2.17
   ATP + 5-Phospho-alpha-D-ribose 1-diphosphate -> Diphosphate + 1-(5-Phosphoribosyl)-ATP  (cytosol)
   Genes: WP_020526565.1

3. Phosphoribosyl-ATP pyrophosphatase, EC 3.6.1.31
   H2O + 1-(5-Phosphoribosyl)-ATP -> H+ + Diphosphate + 1-(5-Phosphoribosyl)-AMP  (cytosol)
   Genes: WP_020531464.1 or WP_026210059.1

4. Phosphoribosyl-AMP cyclohydrolase, EC 3.5.4.19
   H2O + 1-(5-Phosphoribosyl)-AMP -> 1-(5-Phosphoribosyl)-5-[(5-phosphoribosylamino)methylideneamino]imidazole-4-carboxamide  (cytosol)
   Genes: WP_020527973.1 or WP_020531464.1 or WP_026210059.1

5. 1-(5-phosphoribosyl)-5-[(5-phosphoribosylamino)methylideneamino)imidazole-4-carboxamide isomerase, EC 5.3.1.16
   1-(5-Phosphoribosyl)-5-[(5-phosphoribosylamino)methylideneamino]imidazole-4-carboxamide <-> 5-[(5-phospho-1-deoxyribulos-1-ylamino)methylideneamino]-1-(5-phosphoribosyl)imidazole-4-carboxamide  (cytosol)
   Genes: WP_020530727.1

6. Imidazole-glycerol-3-phosphate synthase, EC 4.1.3.-
   L-Glutamine + 5-[(5-phospho-1-deoxyribulos-1-ylamino)methylideneamino]-1-(5-phosphoribosyl)imidazole-4-carboxamide -> 5-Amino-1-(5-Phospho-D-ribosyl)imidazole-4-carboxamide + D-erythro-1-(Imidazol-4-yl)glycerol 3-phosphate + L-Glutamate + H+  (cytosol)
   Genes: WP_020531463.1 or (WP_020528442.1 and WP_020531463.1)

7. Imidazoleglycerol-phosphate dehydratase, EC 4.2.1.19
   D-erythro-1-(Imidazol-4-yl)glycerol 3-phosphate -> H2O + 3-(Imidazol-4-yl)-2-oxopropyl phosphate  (cytosol)
   Genes: WP_020532459.1

8. Histidinol-phosphate transaminase, EC 2.6.1.9
   L-Glutamate + 3-(Imidazol-4-yl)-2-oxopropyl phosphate -> 2-Oxoglutarate + L-Histidinol phosphate  (cytosol)
   Genes: WP_020526567.1 or WP_020528165.1 or WP_052323348.1

9. Histidinol-phosphatase, EC 3.1.3.15
   H2O + L-Histidinol phosphate -> L-Histidinol + Phosphate  (cytosol)
   Genes: WP_020526985.1 or WP_020527848.1 or WP_020532459.1

10. Histidinol dehydrogenase, EC 1.1.1.23
   H2O + L-Histidinol + 2 NAD+ -> 3 H+ + L-Histidine + 2 NADH  (cytosol)
   Genes: WP_026210059.1

11. Histidase r, EC 4.3.1.3
   L-Histidine -> Ammonium + Urocanate  (cytosol)
   Genes: WP_020531692.1

12. Urocanase, EC 4.2.1.49
   H2O + Urocanate -> 4-Imidazolone-5-propanoate  (cytosol)
   Genes: WP_020531693.1

13. Imidazolonepropionase, EC 3.5.2.7
   H2O + 4-Imidazolone-5-propanoate -> H+ + N-Formimidoyl-L-glutamate  (cytosol)
   Genes: WP_020531699.1

14. Formimidoylglutamase, EC 3.5.3.8
   H+ + H2O + N-Formimidoyl-L-glutamate -> L-Glutamate + Formamide  (cytosol)
   Genes: WP_020530642.1

Genes: WP_020526565.1, WP_020530642.1, WP_020531692.1, WP_026210059.1, WP_020526985.1, WP_020527848.1, WP_020532459.1, WP_020526567.1, WP_020528165.1, WP_052323348.1, WP_020531463.1, WP_020528442.1, WP_020531699.1, WP_020527973.1, WP_020531464.1, WP_020530727.1, WP_044237249.1, WP_020531693.1

Subsystem: Histidine metabolism